Organism: Yersinia ruckeri. Proteins placed by automatic annotation (unreviewed entries).

Sub-pathway: protoheme from protoporphyrin-IX
Step 1 of 1: protoporphyrin ferrochelatase (EC 4.98.1.1); coproporphyrin ferrochelatase (EC 4.99.1.9). Genes: hemH (NCTC10476_01127, A0A0A8VB55)
  heme b + 2 H(+) = protoporphyrin IX + Fe(2+) [RHEA:22584]
  Fe-coproporphyrin III + 2 H(+) = coproporphyrin III + Fe(2+) [RHEA:49572]

Not placed at a step:
Other members. Genes: hemY (NCTC10476_02280, A0A0A8VMD8)

Pathway: protoheme biosynthesis (porphyrin-containing compound metabolism) in Yersinia ruckeri.
